Drug metabolism - other enzymes in unclassified Lachnospiraceae (metagenomic species pangenome msp_0812)
Subsystem of Gut microbiome atlas model msp_0812, a genome-scale metabolic model of unclassified Lachnospiraceae (metagenomic species pangenome msp_0812). It holds 11 reactions.
The model file names no subsystems; reactions are grouped by the subsystem or pathway that their identifiers have in BiGG, VMH, KEGG or MetaCyc, so a group may be only a fragment of its pathway.

1. 5'-deoxy-5-fluorocytidine aminohydrolase, EC 3.5.4.5
   NH3 + Doxifluridine -> H2O + H+ + 5'-Deoxy-5-fluorocytidine  (cytosol)

2. 5,6-dihydro-5-fluorouracil amidohydrolase, EC 3.5.2.2
   H2O + 5-Fluorodihydrouracil -> H+ + 2-Fluoro-3-ureidopropionic acid  (cytosol)

3. 5-fluorouridine:phosphate alpha-D-ribosyltransferase, EC 2.4.2.3
   Ribose 1-phosphate + 5-FU <-> Phosphate + H+ + 5-Fluorouridine  (cytosol)

4. ATP:5-fluorouridine 5'-phosphotransferase, EC 2.7.1.48
   ATP + 5-Fluorouridine <-> ADP + 5-Fluorouridine monophosphate  (cytosol)

5. 5-fluorouridine monophosphate:diphosphate, EC 2.4.2.10
   PRPP + 5-FU -> PPi + 5-Fluorouridine monophosphate  (cytosol)

6. 6-thioinosine 5'-monophosphate:diphosphate, EC 2.4.2.8
   PRPP + Mercaptopurine <-> PPi + 6-Thioinosine 5'-monophosphate  (cytosol)

7. 6-thioinosine 5'-monophosphate:NAD+ oxidoreductase, EC 1.1.1.205
   H2O + NAD + 6-Thioinosine 5'-monophosphate <-> NADH + H+ + 6-Thioxanthine 5'-monophosphate  (cytosol)

8. 6-methylthiopurine 5'-monophosphate ribonucleotide:diphosphate, EC 2.4.2.8
   PRPP + 6-Methylmercaptopurine -> PPi + 6-Methylthioinosine-5'-monophosphate  (cytosol)

9. 6-thioguanosine monophosphate:diphosphate, EC 2.4.2.8
   PRPP + Thioguanine <-> PPi + 6-Thioguanosine monophosphate  (cytosol)

10. 6-thioxanthine 5'-monophosphate:L-glutamine amido-ligase, EC 6.3.5.2
   PPi + AMP + L-Glutamate + H+ + 6-Thioguanosine monophosphate -> H2O + ATP + L-Glutamine + 6-Thioxanthine 5'-monophosphate  (cytosol)

11. SN38 glucuronide glucuronosohydrolase, EC 3.2.1.31
   H2O + SN-38G -> Glucuronate + SN-38  (cytosol)